Sec pathway in Catalinimonas niigatensis NBRC 109829

Genome GCF_030506285.1 (Bacteroidota); 6 of 9 orthologous groups present.

- SecA, Preprotein translocase subunit SecA (COG0653): PZB72_RS20705 (WP_302250280.1, 1126 aa)
- SecE, Preprotein translocase subunit SecE (COG0690): PZB72_RS09045 (WP_302256958.1, 63 aa)
- SecY, Preprotein translocase subunit SecY (COG0201): PZB72_RS08880 (WP_302255496.1, 438 aa)
- Srp, Signal recognition particle GTPase Srp/Ffh (COG0541): PZB72_RS07030 (WP_302254965.1, 441 aa)
- FtsY, Signal recognition particle GTPase FtsY (COG0552): PZB72_RS04395 (WP_302254212.1, 321 aa)
- YidC, Membrane protein insertase Oxa1/YidC/SpoIIIJ (COG0706): PZB72_RS26050 (WP_302252088.1, 626 aa)
Not found in this genome: SecB (COG1952), SecG (COG1314), Oxa1 (COG1422)
